A KEGG organism pathway
Organism: Babesia microti (Eukaryotes > Protists > Alveolates > Apicomplexans)
The steps and any description are KEGG's general ones. This genome's genes are matched to them by orthology.

## Genes
* BMR1_03g00195: 30S ribosomal protein S9 [K02996]
* BMR1_03g03190: Ribosomal protein S9/S16 [K02996]
* rps12 (B661_pgp13): ribosomal protein S12 [K02950]
* BMR1_01G01185: Ribosomal protein S12/S23 [K02950]
* BMR1_03g00280: small subunit ribosomal protein S14 [K02954]
* BMR1_02g01380: mitochondrial ribosomal protein S15 precursor, putative [K02956]
* BMR1_03g01015: small subunit ribosomal protein S16 [K02959]
* BmR1_04g05050: mitochondrial ribosomal protein S17 precursor, putative [K02961]
* rps19 (B661_pgp28): ribosomal protein S19 [K02965]
* BmR1_04g08010: small subunit ribosomal protein S2e [K02981]
* BMR1_02g02475: small subunit ribosomal protein S3e [K02985]
* BMR1_02g01730: small subunit ribosomal protein S3Ae [K02984]
* BmR1_04g06165: small subunit ribosomal protein S4e [K02987]
* BmR1_04g08092: small subunit ribosomal protein S5e [K02989]
* BmR1_04g04886: small subunit ribosomal protein S6e [K02991]
* BmR1_04g06555: small subunit ribosomal protein S7e [K02993]
* BmR1_04g07370: small subunit ribosomal protein S8e [K02995]
* BmR1_04g08660: small subunit ribosomal protein S9e [K02997]
* BmR1_04g06575: small subunit ribosomal protein S10e [K02947]
* BMR1_02g03980: small subunit ribosomal protein S11e [K02949]
* BMR1_02g01635: small subunit ribosomal protein S12e [K02951]
* BMR1_02g04210: small subunit ribosomal protein S13e [K02953]
* BmR1_04g08355: small subunit ribosomal protein S14e [K02955]
* BMR1_01G03285: small subunit ribosomal protein S15e [K02958]
* BMR1_01G02090: small subunit ribosomal protein S15Ae [K02957]
* BMR1_02g00485: small subunit ribosomal protein S16e [K02960]
* BMR1_02g01597: Ribosomal S17 [K02962]
* BMR1_02g01021: small subunit ribosomal protein S18e [K02964]
* BMR1_02g01630: small subunit ribosomal protein S19e [K02966]
* BMR1_01G00545: small subunit ribosomal protein S20e [K02969]
* BmR1_04g06995: small subunit ribosomal protein S21e [K02971]
* BMR1_02g01585: small subunit ribosomal protein S23e [K02973]
* BmR1_04g08730: small subunit ribosomal protein S24e [K02974]
* BMR1_03g01130: small subunit ribosomal protein S25e [K02975]
* BmR1_04g08980: small subunit ribosomal protein S26e [K02976]
* BMR1_01G02260: small subunit ribosomal protein S27e [K02978]
* BmR1_04g06925: small subunit ribosomal protein S27Ae [K02977]
* BMR1_01G01705: small subunit ribosomal protein S28e [K02979]
* BmR1_04g08490: small subunit ribosomal protein S29e [K02980]
* BmR1_04g05620: small subunit ribosomal protein S30e [K02983]
* BmR1_04g06937: small subunit ribosomal protein SAe [K02998]
* BMR1_03g01476: 50S ribosomal protein L1 [K02863]
* BMR1_01G01290: large subunit ribosomal protein L3 [K02906]
* BmR1_04g09090: Ribosomal protein L4/L1 family [K02926]
* BmR1_04g08130: 50S ribosomal protein L7/L12 [K02935]
* BmR1_04g07781: conserved Plasmodium protein, unknown function [K02939]
* BMR1_03g03805: 54S ribosomal protein L19 mitochondrial [K02867]
* BMR1_02g01185: large subunit ribosomal protein L13 [K02871]
* BmR1_04g08535: apicoplast ribosomal protein L15 precursor, putative [K02876]
* BMR1_03g03400: 54S ribosomal protein L10 mitochondrial [K02876]
* BmR1_04g08540: large subunit ribosomal protein L17 [K02879]
* BmR1_04g07950: 50S ribosomal protein L20 [K02887]
* BmR1_04g06545: mitochondrial ribosomal protein L21 precursor, putative [K02888]
* BMR1_03g01610: mitochondrial ribosomal protein L23 precursor, putative [K02892]
* BMR1_03g02130: Probable 39S ribosomal protein L24 mitochondrial [K02895]
* BMR1_01G02840: Probable 39S ribosomal protein L24 mitochondrial [K02895]
* BMR1_03g01885: 50S ribosomal protein L28 chloroplastic [K02902]
* BMR1_03g02485: mitochondrial ribosomal protein L28 precursor, putative [K02902]
* BMR1_02g01270: hypothetical protein [K02916]
* rpl36 (B661_pgp15): ribosomal protein L36 [K02919]
* BMR1_01G00950: large subunit ribosomal protein L3e [K02925]
* BMR1_02g02790: large subunit ribosomal protein L4e [K02930]
* BMR1_01G02175: large subunit ribosomal protein L5e [K02932]
* BMR1_02g03065: large subunit ribosomal protein L6e [K02934]
* BMR1_01G03365: large subunit ribosomal protein L7e [K02937]
* BMR1_02g01591: 60S ribosomal protein L7 [K02937]
* BMR1_01G02170: large subunit ribosomal protein L7Ae [K02936]
* BmR1_04g08340: Ribosomal Proteins L2 C-terminal domain [K02938]
* BmR1_04g08320: large subunit ribosomal protein L8e [K02938]
* BMR1_02g01375: large subunit ribosomal protein L9e [K02940]
* BMR1_01G02145: large subunit ribosomal protein L10e [K02866]
* BmR1_04g09490: large subunit ribosomal protein L10Ae [K02865]
* BMR1_02g01020: large subunit ribosomal protein L11e [K02868]
* BmR1_04g08315: large subunit ribosomal protein L12e [K02870]
* BMR1_02g00480: large subunit ribosomal protein L13e [K02873]
* BmR1_04g07790: large subunit ribosomal protein L13Ae [K02872]
* BMR1_03g03450: large subunit ribosomal protein L14e [K02875]
* BmR1_04g09685: large subunit ribosomal protein L15e [K02877]
* BMR1_03g00105: large subunit ribosomal protein L17e [K02880]
* BmR1_04g04880: large subunit ribosomal protein L18e [K02883]
* BmR1_04g04920: large subunit ribosomal protein L18Ae [K02882]
* BMR1_02g01870: large subunit ribosomal protein L19e [K02885]
* BMR1_01G02155: large subunit ribosomal protein L21e [K02889]
* BMR1_01G02945: large subunit ribosomal protein L22e [K02891]
* BMR1_03g03035: large subunit ribosomal protein L23e [K02894]
* BmR1_04g05335: large subunit ribosomal protein L23Ae [K02893]
* BMR1_01G02266: 60S ribosomal protein L24 [K02896]
* BmR1_04g07575: Probable ribosome biogenesis protein RLP24 [K02896]
* BmR1_04g06855: large subunit ribosomal protein L26e [K02898]
* BMR1_01G02200: large subunit ribosomal protein L27e [K02901]
* BMR1_03g03070: large subunit ribosomal protein L27Ae [K02900]
* BmR1_04g05465: hypothetical protein [K02903]
* BMR1_01G02183: large subunit ribosomal protein L29e [K02905]
* BMR1_03g02981: large subunit ribosomal protein L30e [K02908]
* BMR1_03g00805: large subunit ribosomal protein L31e [K02910]
* BmR1_04g09450: large subunit ribosomal protein L32e [K02912]
* BMR1_01G01955: large subunit ribosomal protein L34e [K02915]
* BMR1_03g00615: large subunit ribosomal protein L35e [K02918]
* BmR1_04g05475: large subunit ribosomal protein L35Ae [K02917]
* BMR1_01G00755: large subunit ribosomal protein L36e [K02920]
* BmR1_04g08420: large subunit ribosomal protein L37e [K02922]
* BMR1_03g04800: large subunit ribosomal protein L37Ae [K02921]
* BMR1_02g00865: large subunit ribosomal protein L38e [K02923]
* BmR1_04g09917: ribosomal L39 protein [K02924]
* BMR1_02g03040: large subunit ribosomal protein L44e [K02929]
* BMR1_02g00870: large subunit ribosomal protein LP0 [K02941]
* BmR1_04g05940: large subunit ribosomal protein LP1 [K02942]
* BmR1_04g07750: large subunit ribosomal protein LP2 [K02943]
* BMR1_03g01761: 18S ribosomal RNA [K01979]
* BMR1_03g01762: 28S ribosomal RNA [K01982]
* BMR1_01G00646: 5S ribosomal RNA [K01981]

Name of this pathway: Ribosome - Babesia microti
KEGG pathway bmic03010
Class: Genetic Information Processing > Translation
